IMP biosynthesis via salvage pathway in Parahaemophilus pittmaniae

Class: Purine metabolism. Proteins placed by automatic annotation (unreviewed entries).

Sub-pathway: IMP from hypoxanthine
Step 1 of 1: hypoxanthine phosphoribosyltransferase (EC 2.4.2.8). Genes: hpt (NCTC13335_01395, A0A377IZ63)
  GMP + diphosphate = guanine + 5-phospho-alpha-D-ribose 1-diphosphate [RHEA:25424]
  IMP + diphosphate = hypoxanthine + 5-phospho-alpha-D-ribose 1-diphosphate [RHEA:17973]
